AGORA2 Alloscardovia omnicolens F0580: Glycolysis/gluconeogenesis
Organism: Alloscardovia omnicolens F0580
18 reactions and 17 genes.

reaction | equation | compartment | EC | gene rule | PMID
6-phospho-beta-glucosidase | H2O + Salicin 6-phosphate → 2-(Hydroxymethyl)phenol + D-Glucose 6-phosphate | cytosol | 3.2.1.86 | - | -
alpha-D-Glucose 6-phosphate ketol-isomerase | D-Glucose 6-phosphate ⇌ beta-D-glucose 6-phosphate | cytosol | 5.3.1.9 | HMPREF9244_RS02025 | -
beta-D-Glucose 6-phosphate ketol-isomerase | beta-D-glucose 6-phosphate ⇌ D-Fructose 6-phosphate | cytosol | 5.3.1.9 | HMPREF9244_RS02025 | -
Phosphofructokinase | ATP + D-Fructose 6-phosphate → ADP + D-Fructose 1,6-bisphosphate + H+ | cytosol | 2.7.1.11 | - | -
Fructose-Bisphosphate Aldolase | D-Fructose 1,6-bisphosphate ⇌ Dihydroxyacetone phosphate + Glyceraldehyde 3-phosphate | cytosol | 4.1.2.13 | HMPREF9244_RS00395 | -
Triose-Phosphate Isomerase | Dihydroxyacetone phosphate ⇌ Glyceraldehyde 3-phosphate | cytosol | 5.3.1.1 | HMPREF9244_RS05580 | -
Glyceraldehyde-3-Phosphate Dehydrogenase | Glyceraldehyde 3-phosphate + NAD+ + phosphate ⇌ 3-Phospho-D-glyceroyl phosphate + H+ + NADH | cytosol | 1.2.1.12, 1.2.1.59 | HMPREF9244_RS04815 | -
Phosphoglycerate Kinase | 3-Phospho-D-glycerate + ATP ⇌ 3-Phospho-D-glyceroyl phosphate + ADP | cytosol | 2.7.2.3 | HMPREF9244_RS05575 | -
Glucose-6-Phosphate Isomerase | D-Glucose 6-phosphate ⇌ D-Fructose 6-phosphate | cytosol | 5.3.1.9 | HMPREF9244_RS02025 | -
Phosphoglucomutase | D-Glucose 1-phosphate ⇌ D-Glucose 6-phosphate | cytosol | 5.4.2.2, 5.4.2.5, 5.4.2.8 | HMPREF9244_RS02500 or HMPREF9244_RS06255 | -
alcohol dehydrogenase (ethanol) | Ethanol + NAD+ ⇌ Acetaldehyde + H+ + NADH | cytosol | 1.1.1.1, 1.1.1.71 | HMPREF9244_RS02075 or HMPREF9244_RS06795 or HMPREF9244_RS07320 | -
Enolase | D-Glycerate 2-phosphate ⇌ H2O + Phosphoenolpyruvate | cytosol | 4.2.1.11 | HMPREF9244_RS06330 | -
Pyruvate Kinase | ADP + H+ + Phosphoenolpyruvate → ATP + Pyruvate | cytosol | 2.7.1.40 | HMPREF9244_RS00255 | -
L-Lactate Dehydrogenase | L-lactate + NAD+ ⇌ H+ + NADH + Pyruvate | cytosol | 1.1.1.27 | HMPREF9244_RS04525 | -
glucose-1-phosphate adenylyltransferase | ATP + D-Glucose 1-phosphate + H+ → ADP alpha-D-glucoside(2-) + Diphosphate | cytosol | 2.7.7.27 | HMPREF9244_RS06360 and HMPREF9244_RS06355 | -
Hexokinase (D-Glucose:ATP) | ATP + D-glucose → ADP + D-Glucose 6-phosphate + H+ | cytosol | 2.7.1.1, 2.7.1.2 | - | -
pyruvate dehydrogenase (dihydrolipoamide dehydrogenase) | dihydrolipoamide + NAD+ → H+ + lipoamide + NADH | cytosol | 1.8.1.4 | HMPREF9244_RS03890 | -
Phosphoglycerate Mutase | D-Glycerate 2-phosphate ⇌ 3-Phospho-D-glycerate | cytosol | 5.4.2.1, 5.4.2.11, 5.4.2.12 | HMPREF9244_RS02105 | -